TRMT61A: predicted functional interactions
Reactome functional interaction network. Organism: Homo sapiens.

- TRMT61A has a predicted functional interaction (classifier score) with EMG1 (0.89), METTL1 (0.94), SSB (0.97), TRMT1 (0.96).